AGORA2 Bordetella hinzii F582: Naphthalene degradation
Organism: Bordetella hinzii F582
3 reactions and 2 genes.

- 4-Hydroxymethylsalicylate + 2 proton + Nicotinamide adenine dinucleotide - reduced + O2 => 4-Hydroxymethylcatechol + Carbon dioxide + Water + Nicotinamide adenine dinucleotide in the cytosol. salicylate,NADH:oxygen oxidoreductase (EC 1.14.13.1), encoded by Bordetella_hinzii_F582__.RAST.CDS.2351 or Bordetella_hinzii_F582__.RAST.CDS.876.
- 2 proton + m-Cresotic acid + Nicotinamide adenine dinucleotide - reduced + O2 => 4-Methylcatechol + Carbon dioxide + Water + Nicotinamide adenine dinucleotide in the cytosol. salicylate,NADH:oxygen oxidoreductase (EC 1.14.13.1), encoded by Bordetella_hinzii_F582__.RAST.CDS.2351 or Bordetella_hinzii_F582__.RAST.CDS.876.
- 3-Methylsalicylate + 2 proton + Nicotinamide adenine dinucleotide - reduced + O2 => 3-Methylcatechol + Carbon dioxide + Water + Nicotinamide adenine dinucleotide in the cytosol. salicylate,NADH:oxygen oxidoreductase (EC 1.14.13.1), encoded by Bordetella_hinzii_F582__.RAST.CDS.876 or Bordetella_hinzii_F582__.RAST.CDS.2351.

Genes: Bordetella_hinzii_F582__.RAST.CDS.2351, Bordetella_hinzii_F582__.RAST.CDS.876